# Arginine biosynthesis - Lactobacillus kullabergensis
KEGG pathway lkl00220
Organism: Lactobacillus kullabergensis (Prokaryotes > Bacteria > Bacilli > Lactobacillus)
Projected from a reference pathway through KEGG orthologs, so not all of it need apply to this organism.
Only part of this genome's gene assignments is listed here.
Class: Metabolism > Amino acid metabolism

## Reactions
* Ammonia => L-Glutamine. ATP + L-Glutamate + Ammonia <=> ADP + Orthophosphate + L-Glutamine (R00253, EC 6.3.1.2). Catalysed by glutamine synthetase: glnA (DKL58_05970).
* L-Glutamine => Carbamoyl phosphate. 2 ATP + L-Glutamine + HCO3- + H2O <=> 2 ADP + Orthophosphate + L-Glutamate + Carbamoyl phosphate (R00575, EC 6.3.5.5). Catalysed by carbamoyl-phosphate synthase large subunit: DKL58_04670, DKL58_05925; carbamoyl-phosphate synthase small subunit: DKL58_04675, DKL58_05930.
* Ammonia <=> Carbamoyl phosphate. ATP + Ammonia + HCO3- <=> ADP + Carbamoyl phosphate + H2O (R00150, EC 2.7.2.2). Catalysed by carbamate kinase: arcC (DKL58_03385).
* L-Glutamine => Ammonia. L-Glutamine + H2O <=> L-Glutamate + Ammonia (R00256, EC 6.3.5.5). Catalysed by carbamoyl-phosphate synthase large subunit: DKL58_04670, DKL58_05925; carbamoyl-phosphate synthase small subunit: DKL58_04675, DKL58_05930.
